A KEGG organism pathway
Organism: Candidatus Velamenicoccus archaeovorus (Prokaryotes > Bacteria > Omnitrophota > Velamenicoccus)
Projected from a reference pathway through KEGG orthologs, so not all of it need apply to this organism.
Only part of this genome's gene assignments is listed here.

Reactions
* Daidzin => Daidzein. Daidzin + H2O <=> Daidzein + beta-D-Glucose (R13051, EC 3.2.1.21). Catalysed by beta-glucosidase: BU251_06515.
* Genistin => Genistein. Genistin + H2O <=> Genistein + beta-D-Glucose (R13052, EC 3.2.1.21). Catalysed by beta-glucosidase: BU251_06515.
* Isoquercitrin => Quercetin. Isoquercitrin + H2O <=> Quercetin + beta-D-Glucose (R13065, EC 3.2.1.21). Catalysed by beta-glucosidase: BU251_06515.
* Naringenin 7-O-beta-D-glucoside => Naringenin. Naringenin 7-O-beta-D-glucoside + H2O <=> Naringenin + beta-D-Glucose (R13081, EC 3.2.1.21). Catalysed by beta-glucosidase: BU251_06515.

The pathway described above: Degradation of flavonoids - Candidatus Velamenicoccus archaeovorus
KEGG pathway vai00946
Class: Metabolism > Biosynthesis of other secondary metabolites
